Organism: Ostreococcus lucimarinus
Source: MapMan bin assignment (Mercator4 X4, Ensembl Plants 39)

Genes assigned to this bin (1):
- OSTLU_31597 (hypothetical protein)

MapMan bin: Nutrient uptake > nitrogen assimilation > aspartate aminotransferase
Identifier: 25.1.7
Parent bin: Nutrient uptake > nitrogen assimilation
